One subsystem of EMBL GEMs Paludisphaera borealis PX4, a genome-scale metabolic model of Paludisphaera borealis PX4: 23 reactions and 25 genes.
The model file names no subsystems; reactions are grouped by the subsystem or pathway that their identifiers have in BiGG, VMH, KEGG or MetaCyc, so a group may be only a fragment of its pathway.

reaction | equation | compartment | EC | gene rule | PMID
Phosphoribosylaminoimidazole carboxylase (mutase rxn) | 5-amino-1-(5-phospho-D-ribosyl)imidazole-4-carboxylate <=> 5-phosphoribosyl-5-carboxyaminoimidazole | cytosol | 5.4.99.18 | WP_076349367.1 or WP_076350040.1 | -
Aspartate carbamoyltransferase | L-Aspartate + Carbamoyl phosphate => N-Carbamoyl-L-aspartate + H+ + Phosphate | cytosol | 2.1.3.2 | WP_083713283.1 | -
Dihydroorotase | (S)-Dihydroorotate + H2O <=> N-Carbamoyl-L-aspartate + H+ | cytosol | 3.5.2.3 | WP_076343782.1 or WP_076349678.1 or WP_099092116.1 | -
CTP synthase (glutamine) | ATP + L-Glutamine + H2O + UTP => ADP + CTP + L-Glutamate + 2 H+ + Phosphate | cytosol | 6.3.4.2 | WP_076345333.1 | -
Dihydroorotic acid (menaquinone-8) | (S)-Dihydroorotate + Menaquinone 8 => Menaquinol 8 + Orotate | cytosol | - | WP_076343150.1 and WP_076346486.1 | -
Orotate phosphoribosyltransferase | Orotidine 5'-phosphate + Diphosphate <=> Orotate + 5-Phospho-alpha-D-ribose 1-diphosphate | cytosol | 2.4.2.10 | WP_076345869.1 | -
Glutamine phosphoribosyldiphosphate amidotransferase | L-Glutamine + H2O + 5-Phospho-alpha-D-ribose 1-diphosphate => L-Glutamate + Diphosphate + 5-Phospho-beta-D-ribosylamine | cytosol | 2.4.2.14 | WP_076343938.1 | -
Phosphoribosylglycinamide synthase | ATP + Glycine + 5-Phospho-beta-D-ribosylamine <=> ADP + N1-(5-Phospho-D-ribosyl)glycinamide + H+ + Phosphate | cytosol | 6.3.4.13 | WP_076349577.1 | -
Phosphoribosylglycinamide formyltransferase | 10-Formyltetrahydrofolate + N1-(5-Phospho-D-ribosyl)glycinamide <=> N2-Formyl-N1-(5-phospho-D-ribosyl)glycinamide + H+ + 5,6,7,8-Tetrahydrofolate | cytosol | 2.1.2.2 | WP_076346431.1 | -
Phosphoribosylformylglycinamidine synthase | ATP + N2-Formyl-N1-(5-phospho-D-ribosyl)glycinamide + L-Glutamine + H2O => ADP + 2-(Formamido)-N1-(5-phospho-D-ribosyl)acetamidine + L-Glutamate + H+ + Phosphate | cytosol | 6.3.5.3 | WP_076350356.1 and WP_076350358.1 | -
Phosphoribosylaminoimidazole synthase | ATP + 2-(Formamido)-N1-(5-phospho-D-ribosyl)acetamidine => ADP + 5-amino-1-(5-phospho-D-ribosyl)imidazole + 2 H+ + Phosphate | cytosol | 6.3.3.1 | WP_076349257.1 | -
Phosphoribosylaminoimidazole carboxylase | 5-amino-1-(5-phospho-D-ribosyl)imidazole + ATP + Bicarbonate => 5-phosphoribosyl-5-carboxyaminoimidazole + ADP + H+ + Phosphate | cytosol | 6.3.4.18 | WP_076349367.1 | -
Phosphoribosylaminoimidazolecarboxamide formyltransferase | 10-Formyltetrahydrofolate + 5-Amino-1-(5-Phospho-D-ribosyl)imidazole-4-carboxamide <=> 5-Formamido-1-(5-phospho-D-ribosyl)imidazole-4-carboxamide + 5,6,7,8-Tetrahydrofolate | cytosol | 2.1.2.3 | WP_076350661.1 | -
IMP cyclohydrolase | H2O + IMP <=> 5-Formamido-1-(5-phospho-D-ribosyl)imidazole-4-carboxamide | cytosol | 3.5.4.10 | WP_076350661.1 | -
Orotidine-5'-phosphate decarboxylase | H+ + Orotidine 5'-phosphate => CO2 + UMP | cytosol | 4.1.1.23 | WP_076344504.1 | -
Phosphoribosylaminoimidazolesuccinocarboxamide synthase | 5-amino-1-(5-phospho-D-ribosyl)imidazole-4-carboxylate + L-Aspartate + ATP => (S)-2-[5-Amino-1-(5-phospho-D-ribosyl)imidazole-4-carboxamido]succinate + ADP + H+ + Phosphate | cytosol | 6.3.2.6 | WP_076351257.1 | -
Adenylosuccinate lyase | (S)-2-[5-Amino-1-(5-phospho-D-ribosyl)imidazole-4-carboxamido]succinate <=> 5-Amino-1-(5-Phospho-D-ribosyl)imidazole-4-carboxamide + Fumarate | cytosol | 4.3.2.2 | WP_076348589.1 | -
Adenylsuccinate lyase | N6-(1,2-Dicarboxyethyl)-AMP <=> AMP + Fumarate | cytosol | 4.3.2.2 | WP_076348589.1 | -
Adenylosuccinate synthase | L-Aspartate + GTP + IMP => N6-(1,2-Dicarboxyethyl)-AMP + GDP + 2 H+ + Phosphate | cytosol | 6.3.4.4 | WP_076344410.1 | -
GMP reductase | GMP + 2 H+ + Nicotinamide adenine dinucleotide phosphate - reduced => IMP + Nicotinamide adenine dinucleotide phosphate + Ammonium | cytosol | 1.7.1.7 | WP_076343206.1 | -
IMP dehydrogenase | H2O + IMP + Nicotinamide adenine dinucleotide => H+ + Nicotinamide adenine dinucleotide - reduced + Xanthosine 5'-phosphate | cytosol | 1.1.1.205 | WP_076347560.1 or WP_076349716.1 | -
GMP synthase | ATP + Ammonium + Xanthosine 5'-phosphate => AMP + GMP + 2 H+ + Diphosphate | cytosol | 6.3.5.2 | WP_076349128.1 | -
GMP synthase | ATP + L-Glutamine + H2O + Xanthosine 5'-phosphate => AMP + L-Glutamate + GMP + 2 H+ + Diphosphate | cytosol | 6.3.5.2 | WP_076349128.1 | -

Subsystem: Purine and Pyrimidine Biosynthesis